A KEGG organism pathway
Organism: Pimelobacter simplex (Prokaryotes > Bacteria > Actinomycetota > Pimelobacter)
Derived from the reference map by orthology, which does not show that the pathway is active here.

## Reactions
* L-Tyrosine => L-Tyrosyl-tRNA(Tyr). ATP + L-Tyrosine + tRNA(Tyr) <=> AMP + Diphosphate + L-Tyrosyl-tRNA(Tyr) (R02918, EC 6.1.1.1). Catalysed by tyrosyl-tRNA synthetase: KR76_18790.
* L-Alanine => L-Alanyl-tRNA. ATP + L-Alanine + tRNA(Ala) <=> AMP + Diphosphate + L-Alanyl-tRNA (R03038, EC 6.1.1.7). Catalysed by alanyl-tRNA synthetase: KR76_14755.
* L-Arginine => L-Arginyl-tRNA(Arg). ATP + L-Arginine + tRNA(Arg) <=> AMP + Diphosphate + L-Arginyl-tRNA(Arg) (R03646, EC 6.1.1.19). Catalysed by arginyl-tRNA synthetase: KR76_10380.
* L-Asparaginyl-tRNA(Asn) => L-Aspartyl-tRNA(Asn). L-Asparaginyl-tRNA(Asn) + L-Glutamate + Orthophosphate + ADP <=> L-Aspartyl-tRNA(Asn) + L-Glutamine + ATP + H2O (R04212, EC 6.3.5.6). Catalysed by aspartyl-tRNA(Asn)/glutamyl-tRNA(Gln) amidotransferase subunit A: KR76_19355; aspartyl-tRNA(Asn)/glutamyl-tRNA(Gln) amidotransferase subunit B: KR76_19350; aspartyl-tRNA(Asn)/glutamyl-tRNA(Gln) amidotransferase subunit C: KR76_19360.
* L-Cysteine => L-Cysteinyl-tRNA(Cys). ATP + L-Cysteine + tRNA(Cys) <=> AMP + Diphosphate + L-Cysteinyl-tRNA(Cys) (R03650, EC 6.1.1.16). Catalysed by cysteinyl-tRNA synthetase: KR76_21970.
* Glutaminyl-tRNA => L-Glutamyl-tRNA(Gln). Glutaminyl-tRNA + L-Glutamate + Orthophosphate + ADP <=> L-Glutamyl-tRNA(Gln) + L-Glutamine + ATP + H2O (R03905, EC 6.3.5.7). Catalysed by aspartyl-tRNA(Asn)/glutamyl-tRNA(Gln) amidotransferase subunit A: KR76_19355; aspartyl-tRNA(Asn)/glutamyl-tRNA(Gln) amidotransferase subunit B: KR76_19350; aspartyl-tRNA(Asn)/glutamyl-tRNA(Gln) amidotransferase subunit C: KR76_19360.
* Glycine => Glycyl-tRNA(Gly). ATP + Glycine + tRNA(Gly) <=> AMP + Diphosphate + Glycyl-tRNA(Gly) (R03654, EC 6.1.1.14). Catalysed by glycyl-tRNA synthetase: KR76_18955.
* L-Histidine => L-Histidyl-tRNA(His). ATP + L-Histidine + tRNA(His) <=> AMP + Diphosphate + L-Histidyl-tRNA(His) (R03655, EC 6.1.1.21). Catalysed by histidyl-tRNA synthetase: KR76_14805.
* L-Isoleucine => L-Isoleucyl-tRNA(Ile). ATP + L-Isoleucine + tRNA(Ile) <=> AMP + Diphosphate + L-Isoleucyl-tRNA(Ile) (R03656, EC 6.1.1.5). Catalysed by isoleucyl-tRNA synthetase: KR76_09025.
* L-Leucine => L-Leucyl-tRNA. ATP + L-Leucine + tRNA(Leu) <=> AMP + Diphosphate + L-Leucyl-tRNA (R03657, EC 6.1.1.4). Catalysed by leucyl-tRNA synthetase: KR76_17700.
* L-Lysine => L-Lysyl-tRNA. ATP + L-Lysine + tRNA(Lys) <=> AMP + Diphosphate + L-Lysyl-tRNA (R03658, EC 6.1.1.6). Catalysed by lysyl-tRNA synthetase, class I: KR76_23600; lysyl-tRNA synthetase, class II: KR76_02480.
* L-Methionine => L-Methionyl-tRNA. ATP + L-Methionine + tRNA(Met) <=> AMP + Diphosphate + L-Methionyl-tRNA (R03659, EC 6.1.1.10). Catalysed by methionyl-tRNA synthetase: KR76_08555.
* L-Methionyl-tRNA + 10-Formyltetrahydrofolate <=> Tetrahydrofolate + N-Formylmethionyl-tRNA (R03940, EC 2.1.2.9). Catalysed by methionyl-tRNA formyltransferase: KR76_14600.
* L-Phenylalanine => L-Phenylalanyl-tRNA(Phe). ATP + L-Phenylalanine + tRNA(Phe) <=> AMP + Diphosphate + L-Phenylalanyl-tRNA(Phe) (R03660, EC 6.1.1.20). Catalysed by phenylalanyl-tRNA synthetase alpha chain: KR76_12450; phenylalanyl-tRNA synthetase beta chain: KR76_12455.
* L-Proline => L-Prolyl-tRNA(Pro). ATP + L-Proline + tRNA(Pro) <=> AMP + Diphosphate + L-Prolyl-tRNA(Pro) (R03661, EC 6.1.1.15). Catalysed by prolyl-tRNA synthetase: KR76_10710.
* L-Serine => L-Seryl-tRNA(Ser). ATP + L-Serine + tRNA(Ser) <=> AMP + Diphosphate + L-Seryl-tRNA(Ser) (R03662, EC 6.1.1.11). Catalysed by seryl-tRNA synthetase: KR76_25865.
* L-Valine => L-Valyl-tRNA(Val). ATP + L-Valine + tRNA(Val) <=> AMP + Diphosphate + L-Valyl-tRNA(Val) (R03665, EC 6.1.1.9). Catalysed by valyl-tRNA synthetase: KR76_20200.
* L-Aspartate => L-Aspartyl-tRNA(Asp). tRNA(Asp) + L-Aspartate + ATP <=> L-Aspartyl-tRNA(Asp) + Diphosphate + AMP (R05577, EC 6.1.1.12). Catalysed by aspartyl-tRNA synthetase: KR76_14800.
* L-Glutamate => L-Glutamyl-tRNA(Glu). tRNA(Glu) + L-Glutamate + ATP <=> L-Glutamyl-tRNA(Glu) + Diphosphate + AMP (R05578, EC 6.1.1.17). Catalysed by glutamyl-tRNA synthetase: KR76_18510.
* L-Serine => L-Seryl-tRNA(Sec). ATP + L-Serine + tRNA(Sec) <=> AMP + Diphosphate + L-Seryl-tRNA(Sec) (R08218, EC 6.1.1.11). Catalysed by seryl-tRNA synthetase: KR76_25865.
* L-Seryl-tRNA(Sec) => L-Selenocysteinyl-tRNA(Sec). L-Seryl-tRNA(Sec) + Selenophosphoric acid <=> L-Selenocysteinyl-tRNA(Sec) + Orthophosphate (R08219, EC 2.9.1.1). Catalysed by L-seryl-tRNA(Ser) seleniumtransferase: KR76_07180.

## Other genes on the map
* KR76_18905: tRNA Asn [K14220]
* KR76_23095: tRNA Asp [K14221]
* KR76_14985: tRNA Cys [K14222]
* KR76_18495: tRNA-Glu [K14224]
* KR76_08355: tRNA His [K14226]
* KR76_00055: tRNA Ile [K14227]
* KR76_23120: tRNA Phe [K14231]
* KR76_04485: tRNA Trp [K14235]
* KR76_03960: tRNA Tyr [K14236]
* KR76_07175: tRNA Sec [K14238]

This pathway is Aminoacyl-tRNA biosynthesis - Pimelobacter simplex.
KEGG pathway psim00970
Class: Genetic Information Processing > Translation
